A KEGG organism pathway
Organism: Amycolatopsis roodepoortensis (Prokaryotes > Bacteria > Actinomycetota > Amycolatopsis)
Genes are placed on KEGG's reference pathway by orthology. The organism may not use every step.

## Genes
* NQK81_14390: arginase family protein [K01476; EC 3.5.3.1]
* NQK81_36130: arginase family protein [K01476; EC 3.5.3.1]
* NQK81_43775: type III PLP-dependent enzyme [K01581; EC 4.1.1.17]
* NQK81_44325: type III PLP-dependent enzyme [K01581; EC 4.1.1.17]

The pathway described above: Efferocytosis - Amycolatopsis roodepoortensis
KEGG pathway aroo04148
Class: Cellular Processes > Transport and catabolism
